A KEGG organism pathway
Organism: Corynebacterium jeddahense (Prokaryotes > Bacteria > Actinomycetota > Corynebacterium)
Derived from the reference map by orthology, which does not show that the pathway is active here.
Only part of this genome's gene assignments is listed here.

[Reactions]
  2-Oxo-3-hydroxy-4-phosphobutanoate <=> O-Phospho-4-hydroxy-L-threonine. O-Phospho-4-hydroxy-L-threonine + 2-Oxoglutarate <=> 2-Oxo-3-hydroxy-4-phosphobutanoate + L-Glutamate (R05085, EC 2.6.1.52). Catalysed by phosphoserine aminotransferase: serC (CJEDD_03400).
  D-Ribose 5-phosphate + D-Glyceraldehyde 3-phosphate + L-Glutamine => Pyridoxal phosphate. D-Ribose 5-phosphate + D-Glyceraldehyde 3-phosphate + L-Glutamine <=> Pyridoxal phosphate + L-Glutamate + 3 H2O + Orthophosphate (R10089, EC 4.3.3.6). Catalysed by pyridoxal 5'-phosphate synthase pdxS subunit: pdxS (CJEDD_06535).
  O-Phospho-4-hydroxy-L-threonine => 4-Hydroxy-L-threonine. O-Phospho-4-hydroxy-L-threonine + H2O <=> 4-Hydroxy-L-threonine + Orthophosphate (R05086, EC 4.2.3.1). Catalysed by threonine synthase: thrC (CJEDD_08545).
  Pyridoxal => Pyridoxal phosphate. ATP + Pyridoxal <=> ADP + Pyridoxal phosphate (R00174, EC 2.7.1.35). Catalysed by pyridoxine kinase: pdxY (CJEDD_09085).
  Pyridoxine => Pyridoxine phosphate. ATP + Pyridoxine <=> ADP + Pyridoxine phosphate (R01909, EC 2.7.1.35). Catalysed by pyridoxine kinase: pdxY.
  Pyridoxamine => Pyridoxamine phosphate. ATP + Pyridoxamine <=> ADP + Pyridoxamine phosphate (R02493, EC 2.7.1.35). Catalysed by pyridoxine kinase: pdxY.

Name of this pathway: Vitamin B6 metabolism - Corynebacterium jeddahense
KEGG pathway cjh00750
Class: Metabolism > Metabolism of cofactors and vitamins
